A KEGG organism pathway
Organism: Anaerotignum sp. MB30-C6 (Prokaryotes > Bacteria > Clostridia > Anaerotignum)
Genes are placed on KEGG's reference pathway by orthology. The organism may not use every step.

## Genes
  RBQ60_00355: D-alanine--D-alanine ligase family protein [K01921; EC 6.3.2.4]
  alr (RBQ60_10345): alanine racemase [K01775; EC 5.1.1.1]
  murF (RBQ60_11025): UDP-N-acetylmuramoyl-tripeptide--D-alanyl-D-alanine ligase [K01929; EC 6.3.2.10]
  mraY (RBQ60_11020): phospho-N-acetylmuramoyl-pentapeptide-transferase [K01000; EC 2.7.8.13]
  RBQ60_01570: undecaprenyldiphospho-muramoylpentapeptide beta-N-acetylglucosaminyltransferase [K02563; EC 2.4.1.227]

The pathway described above: Vancomycin resistance - Anaerotignum sp. MB30-C6
KEGG pathway anv01502
Class: Human Diseases > Drug resistance: antimicrobial
